# Mycobacterium marinum ATCC 927

Carbohydrate-active enzymes of this genome, by CAZy family (locus or protein name [GenBank protein]).
Taxonomy ID: 1781
Lineage: cellular organisms; Bacteria; Bacillati; Actinomycetota; Actinomycetes; Mycobacteriales; Mycobacteriaceae; Mycobacterium; Mycobacterium ulcerans group
Glycoside Hydrolases (GH) in 44 proteins; GlycosylTransferases (GT) in 49 proteins; Carbohydrate Esterases (CE) in 17 proteins; Carbohydrate-Binding Modules (CBM) in 9 proteins

GH3 (2): QDR78_02280 [WOR05097.1]; QDR78_01960 [WOR07103.1]
GH5 (1): QDR78_07255 [WOR05995.1]
GH6 (1): QDR78_00490 [WOR07475.1]
GH13 (5): QDR78_19795 [WOR03408.1]; QDR78_13170 [WOR07053.1]; QDR78_11315 (TreY) [WOR06719.1]; QDR78_01470 (TreS) [WOR04953.1]; QDR78_18480 [WOR03175.1]
GH15 (1): QDR78_18035 [WOR03100.1]
GH16 (2): QDR78_02615 [WOR05161.1]; QDR78_13980 [WOR02396.1]
GH18 (1): QDR78_09555 [WOR06401.1]
GH19 (1): QDR78_17345 [WOR02977.1]
GH23 (2): QDR78_18310 [WOR07348.1]; QDR78_18835 [WOR03235.1]
GH29 (1): QDR78_13695 [WOR02344.1]
GH38 (1): QDR78_04625 [WOR05515.1]
GH57 (1): QDR78_07925 [WOR07188.1]
GH64 (1): QDR78_12110 [WOR06859.1]
GH65 (2): QDR78_05460 [WOR05674.1]; QDR78_10710 (OtsB) [WOR06610.1]
GH65+CBM32 (1): QDR78_09070 [WOR06314.1]
GH76 (1): QDR78_03050 [WOR05240.1]
GH77 (1): QDR78_12725 (MalQ) [WOR06972.1]
GH92 (1): QDR78_04450 [WOR05484.1]
GH178 (1): QDR78_14085 [WOR02415.1]
GH183 (2): QDR78_12330 [WOR06900.1]; QDR78_25585 [WOR04444.1]
GHnc (10): QDR78_20545 [WOR03538.1]; QDR78_21870 [WOR03768.1]; QDR78_21785 [WOR03755.1]; QDR78_13265 [WOR07071.1]; QDR78_26820 [WOR04660.1]; QDR78_22725 [WOR03922.1]; QDR78_19250 [WOR03316.1]; QDR78_27060 [WOR07559.1]; QDR78_14240 [WOR02445.1]; QDR78_14055 [WOR02409.1]
GHnc+GHnc (1): QDR78_11020 (fragment) [WOR06668.1]
GT1 (4): QDR78_00685 [WOR04806.1]; QDR78_09375 [WOR06369.1]; QDR78_08285 [WOR06177.1]; QDR78_11185 [WOR06697.1]
GT2 (12): QDR78_06130 [WOR05797.1]; QDR78_04830 (MftF) [WOR05555.1]; QDR78_10985 [WOR06661.1]; QDR78_10995 [WOR06663.1]; QDR78_25130 [WOR04367.1]; QDR78_26220 [WOR04552.1]; QDR78_11165 [WOR06693.1]; QDR78_26345 [WOR04574.1]; QDR78_11175 [WOR06695.1]; QDR78_11090 [WOR06681.1]; QDR78_04125 [WOR05428.1]; QDR78_26170 [WOR04543.1]
GT4 (11): QDR78_20620 (GlgA) [WOR03553.1]; QDR78_09990 [WOR06477.1]; QDR78_22045 [WOR03801.1]; QDR78_12190 (fragment) [WOR07256.1]; QDR78_04215 [WOR05445.1]; QDR78_07920 [WOR06114.1]; QDR78_02185 [WOR05081.1]; QDR78_12560 [WOR06943.1]; QDR78_03765 (MshA) [WOR05366.1]; QDR78_15310 (PimB) [WOR02630.1]; QDR78_14095 [WOR02417.1]
GT20 (1): QDR78_24315 [WOR04214.1]
GT26 (1): QDR78_21985 [WOR03790.1]
GT28 (1): QDR78_15115 (MurG) [WOR02595.1]
GT35 (2): QDR78_19790 [WOR03407.1]; QDR78_12240 (fragment) [WOR07257.1]
GT39 (1): QDR78_21930 [WOR03780.1]
GT51 (2): QDR78_00360 [WOR04751.1]; QDR78_25340 (Pona2) [WOR04400.1]
GT53 (3): QDR78_26260 [WOR04559.1]; QDR78_26270 (EmbB) [WOR04561.1]; QDR78_26265 [WOR04560.1]
GT81 (1): QDR78_20640 [WOR03557.1]
GT83 (1): QDR78_11635 [WOR06773.1]
GT85 (1): QDR78_26255 [WOR04558.1]
GT87 (2): QDR78_20935 [WOR03609.1]; QDR78_15275 [WOR02624.1]
GT89 (1): QDR78_26330 (AftB) [WOR07457.1]
GT119 (2): QDR78_00105 [WOR04707.1]; QDR78_15120 (FtsW) [WOR02596.1]
GTnc (1): QDR78_09720 (AftC) [WOR06431.1]
GTnc+GT4 (1): QDR78_22000 [WOR03793.1]
CE1 (5): QDR78_01485 (Ag85C) [WOR04956.1]; QDR78_26325 (Ag85A) [WOR04571.1]; QDR78_13290 (Ag85B) [WOR07075.1]; QDR78_22250 [WOR03837.1]; QDR78_26320 [WOR04570.1]
CE4 (2): QDR78_05810 (PuuE) [WOR05738.1]; QDR78_21355 [WOR03681.1]
CE5 (7): QDR78_11530 [WOR06756.1]; QDR78_05230 [WOR05631.1]; QDR78_25740 [WOR04469.1]; QDR78_18570 [WOR07355.1]; QDR78_14010 [WOR07284.1]; QDR78_05225 [WOR05630.1]; QDR78_14140 [WOR02426.1]
CE9 (1): QDR78_05700 (NagA) [WOR05719.1]
CE14 (2): QDR78_20895 (MshB) [WOR03603.1]; QDR78_21420 (McA) [WOR03693.1]
CBM2 (1): QDR78_14230 [WOR02443.1]
CBM2+CBM2 (1): QDR78_23425 [WOR04051.1]
CBM2+CBM2+GH18 (1): QDR78_20875 [WOR03600.1]
CBM13 (1): QDR78_19365 [WOR03336.1]
CBM48+GH13 (3): QDR78_19800 (GlgB) [WOR03409.1]; QDR78_11310 (TreZ) [WOR06718.1]; QDR78_11320 (GlgX) [WOR06720.1]
CBM50 (1): QDR78_18295 [WOR03147.1]